Peptidoglycan biosynthesis in Bifidobacteriaceae bacterium N170
Subsystem of 2021364.4 (emmamglass/Gardnerella_Pangenome), a genome-scale metabolic model of Bifidobacteriaceae bacterium N170. It holds 8 reactions and 15 genes.
The model file names no subsystems; reactions are grouped by the subsystem or pathway that their identifiers have in BiGG, VMH, KEGG or MetaCyc, so a group may be only a fragment of its pathway.
Gene identifiers with a prefix, such as upv:EJN92_15375, appear to be sequence matches in KEGG and can belong to other species.

reaction | equation | compartment | EC | gene rule | PMID
rxn03140_c: Udp-N-Acetylmuramoyl-L-Alanyl-D-Glutamyl-L-Lysine:Alanyl-D-Alanine Ligase (Adp-Forming) | UDP-N-acetylmuramoyl-L-alanyl-D-glutamyl-L-lysine + ATP + Ala-Ala <=> UDP-N-acetylmuramoyl-L-alanyl-D-glutamyl-L-lysyl-D-alanyl-D-alanine + ADP + Phosphate + H+ | cytosol | 6.3.2.10 | upv:EJN92_15375 or gvh:HMPREF9231_1087 or thu:AC731_011185 | -
rxn06718_c: [Poly-N-Acetyl-D-Glucosaminyl-(1->4)-(N-Acetyl-D-Muramoylpentapeptide)]-Diphosphoundecaprenol:[N-Acetyl-D-Glucosaminyl-(1->4)-N-Acetyl-D-Muramoylpentapeptide]-Diphosphoundecaprenol Polysaccharidetransferase | Bactoprenyl diphosphate => Undecaprenyl-diphospho-N-acetylmuramoyl--N-acetylglucosamine-L-ala-D-glu-meso-2-6-diaminopimeloyl-D-ala-D-ala | cytosol | 2.4.1.129 | cpy:Cphy_1337 or ceb:B0D95_19055 or dno:DNO_0570 or mars:A8C75_22115 or gvh:HMPREF9231_0015 or ehl:EHLA_0696 | -
rxn03408_c: Udp-N-Acetyl-D-Glucosamine:Undecaprenyl-Diphospho-N-Acetylmuramoyl-L-Alanyl-Gamma-D-Glutamyl-Meso-2,6-Diaminopimeloyl-D-Alanyl-D-Alanine 4-Beta-N-Acetylglucosaminlytransferase | Undecaprenyl-diphospho-N-acetylmuramoyl-L-alanyl-D-glutamyl-meso-2-6-diaminopimeloyl-D-alanyl-D-alanine + UDP-N-acetylglucosamine <=> Undecaprenyl-diphospho-N-acetylmuramoyl--N-acetylglucosamine-L-ala-D-glu-meso-2-6-diaminopimeloyl-D-ala-D-ala + UDP | cytosol | 2.4.1.227 | gvh:HMPREF9231_1083 or lxy:O159_16300 | -
rxn03901_c: Undecaprenyl-diphosphate phosphohydrolase | Bactoprenyl diphosphate + H2O => Phosphate + 2 H+ + Undecaprenylphosphate | cytosol | 3.6.1.27 | sgg:SGGBAA2069_c17470 | -
rxn03903_c: Udpmurac(Oyl-L-Ala-D-Gamma-Glu-L-Lys-D-Ala-D-Ala):Undecaprenyl-Phosphate Phospho-N-Acetylmuramoyl-Pentapeptide-Transferase | UDPMurAc(oyl-L-Ala-D-gamma-Glu-L-Lys-D-Ala-D-Ala) + Undecaprenylphosphate <=> MurAc(oyl-L-Ala-D-gamma-Glu-L-Lys-D-Ala-D-Ala)-diphospho- undecaprenol + UMP | cytosol | 2.7.8.13 | gvg:HMPREF0421_20471 or gvh:HMPREF9231_1086 | -
rxn03904_c: Udp-N-Acetylmuramoyl-L-Alanyl-Gamma-D-Glutamyl-Meso-2,6-Diaminopimeloyl-D-Alanyl-D-Alanine:Undecaprenyl-Phosphate Phospho-N-Acetylmuramoyl-Pentapeptide-Transferase | Undecaprenylphosphate + UDP-N-acetylmuramoyl-L-alanyl-D-glutamyl-6-carboxy-L-lysyl-D-alanyl- D-alanine <=> UMP + Undecaprenyl-diphospho-N-acetylmuramoyl-L-alanyl-D-glutamyl-meso-2-6-diaminopimeloyl-D-alanyl-D-alanine | cytosol | 2.7.8.13 | gvg:HMPREF0421_20471 or gvh:HMPREF9231_1086 | -
rxn03933_c: Udp-N-Acetyl-D-Glucosamine:N-Acetyl-Alpha-D-Muramyl(Oyl-L-Ala-Gamma-D-Glu-L-Lys-D-Ala-D-Ala)-Diphosphoundecaprenol 4-Beta-N-Acetylglucosaminlytransferase | MurAc(oyl-L-Ala-D-gamma-Glu-L-Lys-D-Ala-D-Ala)-diphospho- undecaprenol + UDP-N-acetylglucosamine <=> Undecaprenyl-diphospho-N-acetylmuramoyl-(N-acetylglucosamine)-L-alanyl-gamma-D-glutamyl-L-lysyl-D-alanyl-D-alanine + UDP | cytosol | 2.4.1.227 | gvh:HMPREF9231_1083 or lxy:O159_16300 | -
rxn13996_c: L-alanyl-tRNA:undecaprenyl-diphospho-N-acetylmuramoyl-(N-acetylglucosamine)-L-alanyl-gamma-D-glutamyl-L-lysyl-D-alanyl-D-alanine N6-alanyltransferase | L-Alanyl-tRNA + Undecaprenyl-diphospho-N-acetylmuramoyl-(N-acetylglucosamine)-L-alanyl-gamma-D-glutamyl-L-lysyl-D-alanyl-D-alanine <=> Undecaprenyl-diphospho-N-acetylmuramoyl-(N-acetylglucosamine)-L-alanyl-gamma-D-glutamyl-L-lysyl-(L-alanyl)-D-alanyl-D-alanine + tRNA(Ala) + H+ | cytosol | 2.3.2.10 | gvh:HMPREF9231_1109 | -

Genes: upv:EJN92_15375, gvh:HMPREF9231_1087, thu:AC731_011185, gvh:HMPREF9231_1083, lxy:O159_16300, cpy:Cphy_1337, ceb:B0D95_19055, dno:DNO_0570, mars:A8C75_22115, gvh:HMPREF9231_0015, ehl:EHLA_0696, gvh:HMPREF9231_1109, gvg:HMPREF0421_20471, gvh:HMPREF9231_1086, sgg:SGGBAA2069_c17470